# Fructose and mannose metabolism - Arvicanthis niloticus (African grass rat)
KEGG pathway anu00051
Organism: Arvicanthis niloticus (African grass rat) (Eukaryotes > Animals > Mammals > Rodents)
Derived from the reference map by orthology, which does not show that the pathway is active here.
Class: Metabolism > Carbohydrate metabolism

GDP-Man biosynthesis, Man => GDP-Man (module M01015, complete in this genome):
1. D-Mannose => D-Mannose 6-phosphate. ATP + D-Mannose <=> ADP + D-Mannose 6-phosphate (R01326, EC 2.7.1.1). Catalysed by hexokinase: Hk3 (117713920), Hk2 (117715071), Hkdc1 (117724458), Hk1 (117724695).
2. D-Mannose 6-phosphate <=> D-Mannose 1-phosphate (R01818, EC 5.4.2.8). Catalysed by phosphomannomutase: Pmm2 (117710550), Pmm1 (117719126).
3. D-Mannose 1-phosphate => GDP-mannose. GTP + D-Mannose 1-phosphate <=> Diphosphate + GDP-mannose (R00885, EC 2.7.7.13). Catalysed by mannose-1-phosphate guanylyltransferase: Gmppb (117693200), Gmppa (117705948).

GDP-L-Fuc biosynthesis, GDP-Man => GDP-L-Fuc (module M01016, complete in this genome):
1. GDP-mannose => GDP-4-dehydro-6-deoxy-D-mannose. GDP-mannose <=> GDP-4-dehydro-6-deoxy-D-mannose + H2O (R00888, EC 4.2.1.47). Catalysed by GDPmannose 4,6-dehydratase: Gmds (117713450).
2. GDP-4-dehydro-6-deoxy-D-mannose => GDP-L-fucose. GDP-L-fucose + NADP+ <=> GDP-4-dehydro-6-deoxy-D-mannose + NADPH + H+ (R05692, EC 1.1.1.271). Catalysed by GDP-L-fucose synthase: Gfus (117718663).

Further reactions:
D-Fructose 6-phosphate <=> D-Mannose 6-phosphate. D-Mannose 6-phosphate <=> D-Fructose 6-phosphate (R00772, EC 5.3.1.8). Catalysed by mannose-6-phosphate isomerase: Mpi (117698976), Mpi (143439343).
D-Fructose => D-Fructose 6-phosphate. ATP + D-Fructose <=> ADP + D-Fructose 6-phosphate (R00760, EC 2.7.1.1). Catalysed by hexokinase: Hk3, Hk2, Hkdc1, Hk1.
D-Fructose 6-phosphate => D-Fructose 1,6-bisphosphate. ATP + D-Fructose 6-phosphate <=> ADP + D-Fructose 1,6-bisphosphate (R00756, EC 2.7.1.11). Catalysed by 6-phosphofructokinase 1: Pfkp (117713608), Pfkm (117719354), Pfkl (117724408).
D-Fructose 1,6-bisphosphate => D-Fructose 6-phosphate. D-Fructose 1,6-bisphosphate + H2O <=> D-Fructose 6-phosphate + Orthophosphate (R00762, EC 3.1.3.11). Catalysed by fructose-1,6-bisphosphatase I: Fbp1 (117713746), Fbp2 (117713747).
D-Fructose 1,6-bisphosphate <=> D-Glyceraldehyde 3-phosphate. D-Fructose 1,6-bisphosphate <=> Glycerone phosphate + D-Glyceraldehyde 3-phosphate (R01068, EC 4.1.2.13). Catalysed by fructose-bisphosphate aldolase, class I: Aldoa (117693513), Aldob (117709126), Aldoc (117711394), 117717009.
D-Glyceraldehyde 3-phosphate <=> Glycerone phosphate (R01015, EC 5.3.1.1). Catalysed by triosephosphate isomerase (TIM): Tpi1 (117715414).
beta-D-Fructose 2,6-bisphosphate => D-Fructose 6-phosphate. beta-D-Fructose 2,6-bisphosphate + H2O <=> D-Fructose 6-phosphate + Orthophosphate (R00763, EC 3.1.3.46). Catalysed by 6-phosphofructo-2-kinase / fructose-2,6-biphosphatase 3: Pfkfb3 (117713715); fructose-2,6-bisphosphatase: Tigar (117715828); 6-phosphofructo-2-kinase / fructose-2,6-biphosphatase 1: Pfkfb1 (117694333), 117717084; 6-phosphofructo-2-kinase / fructose-2,6-biphosphatase 2: Pfkfb2 (117716074); 6-phosphofructo-2-kinase / fructose-2,6-biphosphatase 4: Pfkfb4 (117693362).
D-Fructose => D-Fructose 1-phosphate. ATP + D-Fructose <=> ADP + D-Fructose 1-phosphate (R00866, EC 2.7.1.3). Catalysed by ketohexokinase: Khk (117716927).
D-Fructose 1-phosphate <=> Glycerone phosphate + D-Glyceraldehyde (R02568, EC 4.1.2.13). Catalysed by fructose-bisphosphate aldolase, class I: Aldoa, Aldob, Aldoc, 117717009.
D-Glyceraldehyde => D-Glyceraldehyde 3-phosphate. ATP + D-Glyceraldehyde <=> ADP + D-Glyceraldehyde 3-phosphate (R01059, EC 2.7.1.28). Catalysed by triose/dihydroxyacetone kinase / FAD-AMP lyase (cyclizing): Tkfc (117704890).
beta-D-Fructose 2,6-bisphosphate => beta-D-Fructose 6-phosphate. beta-D-Fructose 2,6-bisphosphate + H2O <=> beta-D-Fructose 6-phosphate + Orthophosphate (R02731, EC 3.1.3.46). Catalysed by 6-phosphofructo-2-kinase / fructose-2,6-biphosphatase 3: Pfkfb3; fructose-2,6-bisphosphatase: Tigar.
D-Sorbitol <=> D-Fructose. D-Sorbitol + NAD+ <=> D-Fructose + NADH + H+ (R00875, EC 1.1.1.14). Catalysed by L-iditol 2-dehydrogenase: Sord (117704478).
D-Sorbitol <=> alpha-D-Glucose. D-Sorbitol + NADP+ <=> alpha-D-Glucose + NADPH + H+ (R01787, EC 1.1.1.21). Catalysed by aldehyde reductase: 117720583, 117720604, Akr1b1 (117720671), 117721061.
L-Fucose => L-Fucose 1-phosphate. ATP + L-Fucose <=> ADP + L-Fucose 1-phosphate (R03161, EC 2.7.1.52). Catalysed by fucokinase: Fcsk (117722949).
L-Fucose 1-phosphate <=> GDP-L-fucose. GTP + L-Fucose 1-phosphate <=> Diphosphate + GDP-L-fucose (R01951, EC 2.7.7.30). Catalysed by fucose-1-phosphate guanylyltransferase: Fpgt (117706869).
L-Fucose => L-Fucono-1,5-lactone. L-Fucose + NAD+ <=> L-Fucono-1,5-lactone + NADH + H+ (R08926, EC 1.1.1.122). Catalysed by D-threo-aldose 1-dehydrogenase: Hsd17b14 (117694174).
L-Fuconate => 2-Dehydro-3-deoxy-L-fuconate. L-Fuconate <=> 2-Dehydro-3-deoxy-L-fuconate + H2O (R03688, EC 4.2.1.68). Catalysed by L-fuconate dehydratase: Enosf1 (117693246).
alpha-L-Fucopyranose <=> beta-L-Fucopyranose (R10764, EC 5.1.3.29). Catalysed by L-fucose mutarotase: Fuom (117714191).

Modules complete in this genome:
GDP-L-Fuc biosynthesis, GDP-Man => GDP-L-Fuc (M01016)
GDP-Man biosynthesis, Man => GDP-Man (M01015)
GDP-Man biosynthesis, Fru-6P => GDP-Man (M01000)
